Pathway: Sulfur metabolism - Clostridium novyi
KEGG pathway cno00920
Organism: Clostridium novyi (Prokaryotes > Bacteria > Clostridia > Clostridium)
Projected from a reference pathway through KEGG orthologs, so not all of it need apply to this organism.
Class: Metabolism > Energy metabolism

[Cysteine biosynthesis, serine => cysteine (module M00021, complete in this genome)]
Step 1: L-Serine => O-Acetyl-L-serine. L-Serine + Acetyl-CoA <=> O-Acetyl-L-serine + CoA (R00586, EC 2.3.1.30). Catalysed by serine O-acetyltransferase: NT01CX_1391.
Step 2: O-Acetyl-L-serine + Hydrogen sulfide => L-Cysteine. O-Acetyl-L-serine + Hydrogen sulfide <=> L-Cysteine + Acetate (R00897, EC 2.5.1.47). Catalysed by cysteine synthase: cysK (NT01CX_0572).

[Further reactions]
* Sulfite <=> Hydrogen sulfide. Hydrogen sulfide + 3 NADP+ + 3 H2O <=> Sulfite + 3 NADPH + 3 H+ (R00858, EC 1.8.1.2). Catalysed by anaerobic sulfite reductase subunit C: NT01CX_0255; anaerobic sulfite reductase subunit A: NT01CX_0257; anaerobic sulfite reductase subunit B: NT01CX_0256.
* 3'-Phosphoadenylyl sulfate => Adenylyl sulfate. 3'-Phosphoadenylyl sulfate + H2O <=> Adenylyl sulfate + Orthophosphate (R00508, EC 3.1.3.7). Catalysed by bifunctional oligoribonuclease and PAP phosphatase NrnA: NT01CX_2134.
* Sulfite <=> Hydrogen sulfide. Sulfite + 3 NADH + 3 H+ <=> Hydrogen sulfide + 3 NAD+ + 3 H2O (R10146). Catalysed by anaerobic sulfite reductase subunit C: NT01CX_0255; anaerobic sulfite reductase subunit A: NT01CX_0257; anaerobic sulfite reductase subunit B: NT01CX_0256.
* L-Homoserine => O-Succinyl-L-homoserine. Succinyl-CoA + L-Homoserine <=> CoA + O-Succinyl-L-homoserine (R01777, EC 2.3.1.46). Catalysed by homoserine O-succinyltransferase/O-acetyltransferase: metA (NT01CX_1211).

[Modules complete in this genome]
* Cysteine biosynthesis, serine => cysteine (M00021)
